# Protein homeostasis > ubiquitin-proteasome system > ubiquitin-fold protein deconjugation > ubiquitin deconjugation > UBP deubiquitinase activities > deubiquitinase (UBP12-13)

Organism: Beta vulgaris subsp. vulgaris
Source: MapMan bin assignment (MapMan store resource 534)

Genes assigned to this bin (2):
- bv5_109330_prus
- bv7_171470_wdks

Identifier: 19.2.3.1.1.5
Parent bin: Protein homeostasis > ubiquitin-proteasome system > ubiquitin-fold protein deconjugation > ubiquitin deconjugation > UBP deubiquitinase activities
